EMBL GEMs Oceanobacillus oncorhynchi Oc5: Arginine and proline metabolism
Organism: Oceanobacillus oncorhynchi Oc5
23 reactions and 25 genes.
The model file names no subsystems; reactions are grouped by the subsystem or pathway that their identifiers have in BiGG, VMH, KEGG or MetaCyc, so a group may be only a fragment of its pathway.

- N2-Acetyl-L-ornithine + 2-Oxoglutarate <=> N-Acetyl-L-glutamate 5-semialdehyde + L-Glutamate in the cytosol. Acetylornithine transaminase (EC 2.6.1.11), encoded by WP_042530426.1 or WP_042533744.1.
- N-Acetyl-L-glutamate 5-semialdehyde + NADP+ + Phosphate <=> N-Acetyl-L-glutamyl 5-phosphate + H+ + NADPH in the cytosol. N-acetyl-g-glutamyl-phosphate reductase (EC 1.2.1.38), encoded by WP_042533738.1.
- Acetyl-CoA + L-Glutamate => N-Acetyl-L-glutamate + CoA + H+ in the cytosol. N-acetylglutamate synthase (EC 2.3.1.1), encoded by WP_042533740.1 or WP_084612848.1.
- N-Acetyl-L-glutamate + ATP => N-Acetyl-L-glutamyl 5-phosphate + ADP in the cytosol. Acetylglutamate kinase (EC 2.7.2.8), encoded by WP_042533742.1.
- ATP + L-Glutamate => ADP + L-Glutamate 5-phosphate in the cytosol. Glutamate 5-kinase (EC 2.7.2.11), encoded by WP_042533711.1.
- L-Glutamate 5-phosphate + H+ + NADPH => L-Glutamate 5-semialdehyde + NADP+ + Phosphate in the cytosol. Glutamate-5-semialdehyde dehydrogenase (EC 1.2.1.41), encoded by WP_042533713.1.
- L-Glutamate 5-semialdehyde => 1-Pyrroline-5-carboxylate + H+ + H2O in the cytosol. L-glutamate 5-semialdehyde dehydratase (spontaneous), spontaneous (no gene).
- 1-Pyrroline-5-carboxylate + 2 H2O + NAD+ => L-Glutamate + H+ + NADH in the cytosol. 1-pyrroline-5-carboxylate dehydrogenase (EC 1.5.1.12), encoded by WP_042534550.1.
- 1-Pyrroline-5-carboxylate + 2 H+ + NADPH => NADP+ + L-Proline in the cytosol. Pyrroline-5-carboxylate reductase (EC 1.5.1.2), encoded by WP_042528624.1.
- FAD + L-Proline => 1-Pyrroline-5-carboxylate + FADH2 + H+ in the cytosol. Proline dehydrogenase (EC 1.5.99.8), encoded by WP_042534548.1.
- H2O + L-Prolinylglycine => Glycine + L-Proline in the cytosol. Aminopeptidase (pro-gly), encoded by WP_042534270.1.
- L-Aspartate + ATP + L-Citrulline => AMP + N(omega)-(L-Arginino)succinate + H+ + Diphosphate in the cytosol. Argininosuccinate synthase (EC 6.3.4.5), encoded by WP_042529216.1.
- N(omega)-(L-Arginino)succinate <=> L-Arginine + Fumarate in the cytosol. Argininosuccinate lyase (EC 4.3.2.1), encoded by WP_042529218.1 or WP_052484880.1.
- L-Arginine + H+ => Agmatine + CO2 in the cytosol. Arginine decarboxylase (EC 4.1.1.19), no gene assigned.
- Agmatine + H2O => Putrescine + Urea in the cytosol. Agmatinase (EC 3.5.3.11), encoded by WP_042532262.1.
- 2-Oxoglutarate + Putrescine => 4-Aminobutanal + L-Glutamate in the cytosol. Putrescine Transaminase (EC 2.6.1.82), encoded by WP_042530426.1.
- 4-Aminobutanal + H2O + NAD+ => 4-Aminobutanoate + 2 H+ + NADH in the cytosol. Aminobutyraldehyde dehydrogenase (EC 1.2.1.3), encoded by WP_042531168.1 or WP_042534268.1.
- 4-Aminobutanoate + 2-Oxoglutarate => L-Glutamate + Succinic semialdehyde in the cytosol. 4-aminobutyrate transaminase (EC 2.6.1.19), encoded by WP_042530426.1 or WP_042533744.1.
- H2O + NAD+ + Succinic semialdehyde => 2 H+ + NADH + Succinate in the cytosol. Succinate-semialdehyde dehydrogenase (NAD) (EC 1.2.1.24), encoded by WP_042535531.1 or WP_084612827.1.
- H2O + NADP+ + Succinic semialdehyde => 2 H+ + NADPH + Succinate in the cytosol. Succinate-semialdehyde dehydrogenase (NADP) (EC 1.2.1.79), encoded by WP_042531037.1 or WP_042535531.1.
- 2 ATP + L-Glutamine + H2O + Bicarbonate => 2 ADP + Carbamoyl phosphate + L-Glutamate + 2 H+ + Phosphate in the cytosol. Carbamoyl-phosphate synthase (glutamine-hydrolysing) (EC 6.3.5.5), encoded by WP_042535146.1 and WP_042535148.1.
- Ornithine => Ammonium + L-Proline in the cytosol. Ornithine cyclodeaminase (EC 4.3.1.12), encoded by WP_042533248.1.
- 2-Oxoglutarate + Ornithine => L-Glutamate + L-Glutamate 5-semialdehyde in the cytosol. Ornithine transaminase (EC 2.6.1.13), encoded by WP_042535566.1.